Organism: Chryseobacterium flavum. Proteins placed by automatic annotation (unreviewed entries).

Sub-pathway: L-histidine from 5-phospho-alpha-D-ribose 1-diphosphate
Step 1 of 9: ATP phosphoribosyltransferase (EC 2.4.2.17). Genes: hisG (DRF59_11410, A0A3D9CMD7)
  1-(5-phospho-beta-D-ribosyl)-ATP + diphosphate = 5-phospho-alpha-D-ribose 1-diphosphate + ATP [RHEA:18473]
Step 3 of 9: phosphoribosyl-AMP cyclohydrolase (EC 3.5.4.19); phosphoribosyl-ATP diphosphatase (EC 3.6.1.31). Genes: hisI (DRF59_11445, A0A3D9CMM4)
  1-(5-phospho-beta-D-ribosyl)-5'-AMP + H2O = 1-(5-phospho-beta-D-ribosyl)-5-[(5-phospho-beta-D-ribosylamino)methylideneamino]imidazole-4-carboxamide [RHEA:20049]
  1-(5-phospho-beta-D-ribosyl)-ATP + H2O = 1-(5-phospho-beta-D-ribosyl)-5'-AMP + diphosphate + H(+) [RHEA:22828]
Step 4 of 9: 1-(5-phosphoribosyl)-5-[(5-phosphoribosylamino)methylideneamino]imidazole-4-carboxamide isomerase (EC 5.3.1.16). Genes: hisA (DRF59_11435, A0A3D9CMH2)
  1-(5-phospho-beta-D-ribosyl)-5-[(5-phospho-beta-D-ribosylamino)methylideneamino]imidazole-4-carboxamide = 5-[(5-phospho-1-deoxy-D-ribulos-1-ylimino)methylamino]-1-(5-phospho-beta-D-ribosyl)imidazole-4-carboxamide [RHEA:15469]
Step 5 of 9: imidazole glycerol-phosphate synthase (EC 4.3.2.10). Genes: hisF (DRF59_11440, A0A3D9CMG4)
  5-[(5-phospho-1-deoxy-D-ribulos-1-ylimino)methylamino]-1-(5-phospho-beta-D-ribosyl)imidazole-4-carboxamide + L-glutamine = D-erythro-1-(imidazol-4-yl)glycerol 3-phosphate + 5-amino-1-(5-phospho-beta-D-ribosyl)imidazole-4-carboxamide + L-glutamate + H(+) [RHEA:24793]
Step 5 of 9: imidazole glycerol-phosphate synthase (EC 4.3.2.10); glutaminase (EC 3.5.1.2). Genes: hisH (DRF59_11430, A0A3D9CM92)
  5-[(5-phospho-1-deoxy-D-ribulos-1-ylimino)methylamino]-1-(5-phospho-beta-D-ribosyl)imidazole-4-carboxamide + L-glutamine = D-erythro-1-(imidazol-4-yl)glycerol 3-phosphate + 5-amino-1-(5-phospho-beta-D-ribosyl)imidazole-4-carboxamide + L-glutamate + H(+) [RHEA:24793]
  L-glutamine + H2O = L-glutamate + NH4(+) [RHEA:15889]
Step 6 of 9: imidazoleglycerol-phosphate dehydratase (EC 4.2.1.19); histidinol-phosphatase (EC 3.1.3.15). Genes: hisB (DRF59_11425, A0A3D9CMD4)
  D-erythro-1-(imidazol-4-yl)glycerol 3-phosphate = 3-(imidazol-4-yl)-2-oxopropyl phosphate + H2O [RHEA:11040]
  L-histidinol phosphate + H2O = L-histidinol + phosphate [RHEA:14465]
Step 7 of 9: histidinol-phosphate transaminase (EC 2.6.1.9). Genes: hisC (DRF59_11420, A0A3D9CMG6)
  L-histidinol phosphate + 2-oxoglutarate = 3-(imidazol-4-yl)-2-oxopropyl phosphate + L-glutamate [RHEA:23744]
Step 9 of 9: histidinol dehydrogenase (EC 1.1.1.23). Genes: hisD (DRF59_11415, A0A3D9CMG3)
  L-histidinol + 2 NAD(+) + H2O = L-histidine + 2 NADH + 3 H(+) [RHEA:20641]

Pathway: L-histidine biosynthesis (amino-acid biosynthesis) in Chryseobacterium flavum.
